Organism: Nycticryphes semicollaris. Proteins placed by automatic annotation (unreviewed entries).

Sub-pathway: 7,8-dihydroneopterin triphosphate from GTP
Step 1 of 1: GTP cyclohydrolase I (EC 3.5.4.16). Genes: Gch1 (NYCSEM_R14135, A0A7L1H6F1)
  GTP + H2O = 7,8-dihydroneopterin 3'-triphosphate + formate + H(+) [RHEA:17473]

Pathway: 7,8-dihydroneopterin triphosphate biosynthesis (cofactor biosynthesis) in Nycticryphes semicollaris.
